L-arginine biosynthesis in Mucilaginibacter arboris

Class: Amino-acid biosynthesis. Proteins placed by automatic annotation (unreviewed entries).

Sub-pathway: N(2)-acetyl-L-ornithine from L-glutamate
Step 2 of 4: acetylglutamate kinase (EC 2.7.2.8). Genes: argB (GO621_15260, A0A7K1T002)
  N-acetyl-L-glutamate + ATP = N-acetyl-L-glutamyl 5-phosphate + ADP [RHEA:14629]
Step 3 of 4: N-acetyl-gamma-glutamyl-phosphate reductase (EC 1.2.1.38). Genes: argC (GO621_04065, A0A7K1STQ5)
  N-acetyl-L-glutamate 5-semialdehyde + phosphate + NADP(+) = N-acetyl-L-glutamyl 5-phosphate + NADPH + H(+) [RHEA:21588]

Sub-pathway: carbamoyl phosphate from bicarbonate
Step 1 of 1: carbamoyl-phosphate synthase (glutamine-hydrolyzing) (EC 6.3.5.5). Genes: carA (GO621_16895, A0A7K1T0V9)
  hydrogencarbonate + L-glutamine + 2 ATP + H2O = carbamoyl phosphate + L-glutamate + 2 ADP + phosphate + 2 H(+) [RHEA:18633]
  L-glutamine + H2O = L-glutamate + NH4(+) [RHEA:15889]

Sub-pathway: L-arginine from L-ornithine and carbamoyl phosphate
Step 3 of 3: argininosuccinate lyase (EC 4.3.2.1). Genes: argH (GO621_03340, A0A7K1STC7)
  2-(N(omega)-L-arginino)succinate = fumarate + L-arginine [RHEA:24020]

Not placed at a step:
Member: N-succinylornithine carbamoyltransferase (EC 2.1.3.11). Genes: argF' (GO621_04050, A0A7K1STQ6)
  N(2)-succinyl-L-ornithine + carbamoyl phosphate = N(2)-succinyl-L-citrulline + phosphate + H(+) [RHEA:25884]
Other members. Genes: argG (GO621_04075, A0A7K1STR7)
